L-histidine biosynthesis in Oceanicella actignis

Class: Amino-acid biosynthesis. Proteins placed by automatic annotation (unreviewed entries).

Sub-pathway: L-histidine from 5-phospho-alpha-D-ribose 1-diphosphate
Step 1 of 9: ATP phosphoribosyltransferase (EC 2.4.2.17). Genes: SAMN05216200_10935 (A0A1M7TRW2)
  1-(5-phospho-beta-D-ribosyl)-ATP + diphosphate = 5-phospho-alpha-D-ribose 1-diphosphate + ATP [RHEA:18473]
Step 2 of 9: phosphoribosyl-ATP diphosphatase (EC 3.6.1.31). Genes: hisE (SAMN05216200_101511, A0A1M7S2V9)
  1-(5-phospho-beta-D-ribosyl)-ATP + H2O = 1-(5-phospho-beta-D-ribosyl)-5'-AMP + diphosphate + H(+) [RHEA:22828]
Step 3 of 9: phosphoribosyl-AMP cyclohydrolase (EC 3.5.4.19); phosphoribosyl-ATP diphosphatase (EC 3.6.1.31). Genes: hisI (SAMN05216200_103112, A0A1M7SQR3)
  1-(5-phospho-beta-D-ribosyl)-5'-AMP + H2O = 1-(5-phospho-beta-D-ribosyl)-5-[(5-phospho-beta-D-ribosylamino)methylideneamino]imidazole-4-carboxamide [RHEA:20049]
  1-(5-phospho-beta-D-ribosyl)-ATP + H2O = 1-(5-phospho-beta-D-ribosyl)-5'-AMP + diphosphate + H(+) [RHEA:22828]
Step 4 of 9: 1-(5-phosphoribosyl)-5-[(5-phosphoribosylamino)methylideneamino]imidazole-4-carboxamide isomerase (EC 5.3.1.16). Genes: hisA (SAMN05216200_101509, A0A1M7S3B4)
  1-(5-phospho-beta-D-ribosyl)-5-[(5-phospho-beta-D-ribosylamino)methylideneamino]imidazole-4-carboxamide = 5-[(5-phospho-1-deoxy-D-ribulos-1-ylimino)methylamino]-1-(5-phospho-beta-D-ribosyl)imidazole-4-carboxamide [RHEA:15469]
Step 5 of 9: imidazole glycerol-phosphate synthase (EC 4.3.2.10). Genes: hisF (SAMN05216200_101510, A0A1M7S3G8)
  5-[(5-phospho-1-deoxy-D-ribulos-1-ylimino)methylamino]-1-(5-phospho-beta-D-ribosyl)imidazole-4-carboxamide + L-glutamine = D-erythro-1-(imidazol-4-yl)glycerol 3-phosphate + 5-amino-1-(5-phospho-beta-D-ribosyl)imidazole-4-carboxamide + L-glutamate + H(+) [RHEA:24793]
Step 5 of 9: imidazole glycerol-phosphate synthase (EC 4.3.2.10); glutaminase (EC 3.5.1.2). Genes: hisH (SAMN05216200_101508, A0A1M7S2R5)
  5-[(5-phospho-1-deoxy-D-ribulos-1-ylimino)methylamino]-1-(5-phospho-beta-D-ribosyl)imidazole-4-carboxamide + L-glutamine = D-erythro-1-(imidazol-4-yl)glycerol 3-phosphate + 5-amino-1-(5-phospho-beta-D-ribosyl)imidazole-4-carboxamide + L-glutamate + H(+) [RHEA:24793]
  L-glutamine + H2O = L-glutamate + NH4(+) [RHEA:15889]
Step 6 of 9: imidazoleglycerol-phosphate dehydratase (EC 4.2.1.19). Genes: hisB (SAMN05216200_101507, A0A1M7S2P7)
  D-erythro-1-(imidazol-4-yl)glycerol 3-phosphate = 3-(imidazol-4-yl)-2-oxopropyl phosphate + H2O [RHEA:11040]
Step 7 of 9: histidinol-phosphate transaminase (EC 2.6.1.9). Genes: hisC (SAMN05216200_102436, A0A1M7SHN5)
  L-histidinol phosphate + 2-oxoglutarate = 3-(imidazol-4-yl)-2-oxopropyl phosphate + L-glutamate [RHEA:23744]
Step 9 of 9: histidinol dehydrogenase (EC 1.1.1.23). Genes: hisD (SAMN05216200_101301, A0A1M7RYA4)
  L-histidinol + 2 NAD(+) + H2O = L-histidine + 2 NADH + 3 H(+) [RHEA:20641]
